# Lipid metabolism > sphingolipid biosynthesis > delta-8 sphingolipid desaturase (SLD)

Organism: Marchantia polymorpha
Source: MapMan bin assignment (PLAZA 5.0)

Genes assigned to this bin (2):
- Mapoly0068s0037
- Mapoly0184s0017

Identifier: 5.4.10
Parent bin: Lipid metabolism > sphingolipid biosynthesis
